One subsystem of AGORA2 Lachnospiraceae nov ERR1203967, a genome-scale metabolic model of Lachnospiraceae nov ERR1203967, version 2.01: 8 reactions and 7 genes.
Reactions are grouped by the subsystem they have in other AGORA2 strains.

- chorismate + L-glutamine → anthranilate + L-glutamate + H+ + Pyruvate in the cytoplasm. anthranilate synthase (EC 4.1.3.27), encoded by ERR1203967.contigs.RAST.CDS.954 and ERR1203967.contigs.RAST.CDS.953.
- anthranilate + 5-Phospho-alpha-D-ribose 1-diphosphate → Diphosphate + N-(5-Phospho-D-ribosyl)anthranilate in the cytoplasm. anthranilate phosphoribosyltransferase (EC 2.4.2.18), encoded by ERR1203967.contigs.RAST.CDS.952.
- N-(5-Phospho-D-ribosyl)anthranilate ⇌ 1-(2-Carboxyphenylamino)-1-deoxy-D-ribulose 5-phosphate in the cytoplasm. phosphoribosylanthranilate isomerase (EC 5.3.1.24), encoded by ERR1203967.contigs.RAST.CDS.950.
- 1-(2-Carboxyphenylamino)-1-deoxy-D-ribulose 5-phosphate + H+ → C-(3-Indolyl)-glycerol 3-phosphate + CO2 + H2O in the cytoplasm. indole-3-glycerol-phosphate synthase (EC 4.1.1.48), encoded by ERR1203967.contigs.RAST.CDS.951.
- C-(3-Indolyl)-glycerol 3-phosphate + L-serine → Glyceraldehyde 3-phosphate + H2O + L-tryptophan in the cytoplasm. tryptophan synthase (indoleglycerol phosphate) (EC 4.2.1.20), encoded by ERR1203967.contigs.RAST.CDS.948 and ERR1203967.contigs.RAST.CDS.949.
- C-(3-Indolyl)-glycerol 3-phosphate ⇌ Glyceraldehyde 3-phosphate + Indole in the cytoplasm. (1S,2R)-1-C-(indol-3-yl)glycerol 3-phosphate (EC 4.2.1.20), encoded by ERR1203967.contigs.RAST.CDS.949 and ERR1203967.contigs.RAST.CDS.948.
- Indole + L-serine → H2O + L-tryptophan in the cytoplasm. tryptophan synthase (indole) (EC 4.2.1.122, 4.2.1.20), encoded by ERR1203967.contigs.RAST.CDS.949 and ERR1203967.contigs.RAST.CDS.948.
- chorismate + Ammonium → anthranilate + H2O + H+ + Pyruvate in the cytoplasm. anthranilate synthase 2 (EC 4.1.3.27), encoded by ERR1203967.contigs.RAST.CDS.953 and ERR1203967.contigs.RAST.CDS.954.

Genes: ERR1203967.contigs.RAST.CDS.952, ERR1203967.contigs.RAST.CDS.954, ERR1203967.contigs.RAST.CDS.953, ERR1203967.contigs.RAST.CDS.951, ERR1203967.contigs.RAST.CDS.950, ERR1203967.contigs.RAST.CDS.948, ERR1203967.contigs.RAST.CDS.949

Subsystem: Tryptophan metabolism